Iron-sulfur cluster biosynthesis in Pseudoalteromonas amylolytica

Class: Cofactor biosynthesis. Proteins placed by automatic annotation (unreviewed entries).

Member: cysteine desulfurase (EC 2.8.1.7). Genes: iscS (BET10_05205, A0A1S1N3S2)
  (sulfur carrier)-H + L-cysteine = (sulfur carrier)-SH + L-alanine [RHEA:43892]
